MapMan bin: Protein homeostasis
Species: Tripterygium wilfordii
Database: MapMan bin assignment (PLAZA 5.0)
Identifier: 19
Child terms with annotated genes: Protein homeostasis > protein quality control (165); Protein homeostasis > ubiquitin-proteasome system (864); Protein homeostasis > autophagy (79); Protein homeostasis > proteolysis (577); Protein homeostasis > protein repair (2)

Protein homeostasis > protein quality control (165):
TWI39G1251, TWI31G0939, TWI31G0046, TWI81G0481, TWI53G1301, TWI36G0846, TWI60G0919, TWI39G0096, TWI32G0339, TWI15G0273, TWI12G1401, TWI79G0284, TWI38G1210, TWI77G0246, TWI59G0217, TWI60G0189, TWI36G0511, TWI34G1479, TWI38G0378, TWI31G1492, TWI75G1448, TWI59G0302, TWI39G0154, TWI63G0922, TWI56G0657,
TWI39G1145, TWI23G0452, TWI73G0711, TWI73G1149, TWI36G0447, TWI63G0425, TWI38G0847, TWI31G0646, TWI59G0736, TWI31G0012, TWI56G0941, TWI36G1213, TWI15G1191, TWI09G1363, TWI79G0450, TWI23G1162, TWI31G0416, TWI14G0053, TWI56G0583, TWI14G0431, TWI53G0955, TWI31G0830, TWI14G0038, TWI79G1730, TWI18G0801,
TWI18G1366, TWI38G0452, TWI36G1431, TWI38G0521, TWI18G0508, TWI75G0975, TWI59G0580, TWI23G0231, TWI79G1448, TWI75G0210, TWI38G1706, TWI18G0985, TWI14G0191, TWI14G0889, TWI60G1018, TWI12G1287, TWI14G0476, TWI74G1031, TWI09G1178, TWI15G0130, TWI79G0720, TWI75G1661, TWI74G0374, TWI34G1915, TWI38G2032,
TWI18G1067, TWI09G0023, TWI60G0281, TWI15G1075, TWI74G0245, TWI74G1318, TWI31G0743, TWI39G0534, TWI75G0679, TWI63G1121, TWI32G1292, TWI15G0627, TWI60G1575, TWI15G1022, TWI34G0262, TWI23G0236, TWI14G1396, TWI53G0718, TWI38G1604, TWI60G1714, TWI75G1547, TWI23G0809, TWI59G1419, TWI63G0010, TWI34G0546,
TWI32G1083, TWI12G1180, TWI75G0629, TWI75G0148, TWI75G0169, TWI34G0272, TWI59G0031, TWI79G0053, TWI56G1375, TWI63G0210, TWI74G0075, TWI34G1642, TWI18G0212, TWI77G0414, TWI32G0452, TWI34G1103, TWI12G0597, TWI12G0112, TWI60G1289, TWI32G0362, TWI23G0317, TWI53G1318, TWI53G0314, TWI53G1193, TWI56G0106,
TWI38G0738, TWI34G1115, TWI15G1147, TWI39G1144, TWI79G0183, TWI39G0577, TWI14G0793, TWI15G1077, TWI81G0297, TWI14G1021, TWI38G1752, TWI38G0590, TWI12G0120, TWI59G1269, TWI79G1004, TWI75G1428, TWI14G0156, TWI32G0040, TWI23G0988, TWI12G1303, TWI63G1578, TWI39G0874, TWI63G1422, TWI23G0842, TWI63G0313,
TWI75G0094, TWI34G0724, TWI32G1359, TWI59G0799, TWI81G0609, TWI59G1352, TWI14G0351, TWI31G1264, TWI32G0255, TWI53G1621, TWI75G1183, TWI36G0527, TWI60G0468, TWI31G0292, TWI79G0077

Protein homeostasis > ubiquitin-proteasome system (864):
TWI09G0041 TWI09G0044 TWI09G0167 TWI09G0174 TWI09G0301 TWI09G0329 TWI09G0363 TWI09G0480 TWI09G0531 TWI09G0532 TWI09G0574 TWI09G0631 TWI09G0727 TWI09G0730 TWI09G0756 TWI09G0761 TWI09G0763 TWI09G0951 TWI09G0972 TWI09G1020 TWI09G1023 TWI09G1033 TWI09G1074 TWI09G1150 TWI09G1187
TWI09G1217 TWI09G1316 TWI09G1350 TWI09G1358 TWI09G1377 TWI09G1387 TWI09G1429 TWI09G1458 TWI09G1479 TWI09G1517 TWI09G1548 TWI09G1647 TWI12G0053 TWI12G0231 TWI12G0275 TWI12G0363 TWI12G0371 TWI12G0443 TWI12G0466 TWI12G0472 TWI12G0474 TWI12G0500 TWI12G0515 TWI12G0517 TWI12G0547
TWI12G0673 TWI12G0736 TWI12G0752 TWI12G0765 TWI12G0775 TWI12G0821 TWI12G0907 TWI12G0960 TWI12G0963 TWI12G1041 TWI12G1094 TWI12G1168 TWI12G1194 TWI12G1228 TWI12G1234 TWI12G1331 TWI12G1335 TWI12G1341 TWI12G1390 TWI12G1463 TWI12G1472 TWI14G0048 TWI14G0127 TWI14G0146 TWI14G0166
TWI14G0186 TWI14G0200 TWI14G0209 TWI14G0245 TWI14G0295 TWI14G0325 TWI14G0349 TWI14G0372 TWI14G0386 TWI14G0543 TWI14G0576 TWI14G0590 TWI14G0620 TWI14G0625 TWI14G0714 TWI14G0739 TWI14G0782 TWI14G0809 TWI14G0856 TWI14G0922 TWI14G0924 TWI14G1006 TWI14G1012 TWI14G1018 TWI14G1032
TWI14G1054 TWI14G1077 TWI14G1154 TWI14G1171 TWI14G1187 TWI14G1198 TWI14G1253 TWI14G1256 TWI14G1265 TWI14G1271 TWI14G1273 TWI14G1333 TWI14G1355 TWI15G0006 TWI15G0088 TWI15G0134 TWI15G0274 TWI15G0314 TWI15G0322 TWI15G0411 TWI15G0458 TWI15G0494 TWI15G0609 TWI15G0643 TWI15G0650
TWI15G0774 TWI15G0895 TWI15G0958 TWI15G1098 TWI18G0046 TWI18G0067 TWI18G0125 TWI18G0367 TWI18G0413 TWI18G0586 TWI18G0674 TWI18G0688 TWI18G0734 TWI18G0775 TWI18G0797 TWI18G0799 TWI18G0809 TWI18G0811 TWI18G0856 TWI18G0927 TWI18G0930 TWI18G0954 TWI18G0999 TWI18G1020 TWI18G1207
TWI18G1228 TWI18G1328 TWI18G1467 TWI23G0031 TWI23G0052 TWI23G0069 TWI23G0089 TWI23G0115 TWI23G0118 TWI23G0153 TWI23G0186 TWI23G0195 TWI23G0218 TWI23G0223 TWI23G0225 TWI23G0226 TWI23G0395 TWI23G0403 TWI23G0418 TWI23G0444 TWI23G0469 TWI23G0497 TWI23G0550 TWI23G0610 TWI23G0630
TWI23G0651 TWI23G0678 TWI23G0750 TWI23G0762 TWI23G0882 TWI23G0911 TWI23G0940 TWI23G1045 TWI23G1049 TWI23G1058 TWI23G1123 TWI23G1166 TWI23G1177 TWI23G1185 TWI23G1202 TWI23G1267 TWI23G1308 TWI31G0016 TWI31G0053 TWI31G0054 TWI31G0084 TWI31G0099 TWI31G0103 TWI31G0228 TWI31G0249
TWI31G0323 TWI31G0366 TWI31G0555 TWI31G0595 TWI31G0610 TWI31G0616 TWI31G0759 TWI31G0784 TWI31G0838 TWI31G0844 TWI31G0934 TWI31G0941 TWI31G0982 TWI31G1068 TWI31G1072 TWI31G1192 TWI31G1274 TWI31G1284 TWI31G1291 TWI31G1306 TWI31G1329 TWI31G1338 TWI31G1409 TWI31G1420 TWI31G1427
TWI31G1434 TWI31G1454 TWI31G1474 TWI32G0049 TWI32G0225 TWI32G0249 TWI32G0394 TWI32G0395 TWI32G0396 TWI32G0577 TWI32G0641 TWI32G0649 TWI32G0655 TWI32G0735 TWI32G0754 TWI32G0766 TWI32G1008 TWI32G1047 TWI32G1072 TWI32G1088 TWI32G1091 TWI32G1146 TWI32G1153 TWI32G1181 TWI32G1184
TWI32G1209 TWI32G1276 TWI32G1293 TWI32G1300 TWI32G1302 TWI32G1305 TWI32G1342 TWI32G1346 TWI32G1364 TWI34G0021 TWI34G0029 TWI34G0047 TWI34G0048 TWI34G0060 TWI34G0148 TWI34G0170 TWI34G0173 TWI34G0187 TWI34G0210 TWI34G0232 TWI34G0263 TWI34G0359 TWI34G0365 TWI34G0392 TWI34G0408
TWI34G0412 TWI34G0454 TWI34G0462 TWI34G0467 TWI34G0499 TWI34G0612 TWI34G0781 TWI34G0828 TWI34G0862 TWI34G0919 TWI34G0931 TWI34G1096 TWI34G1098 TWI34G1105 TWI34G1118 TWI34G1136 TWI34G1150 TWI34G1236 TWI34G1316 TWI34G1339 TWI34G1345 TWI34G1360 TWI34G1387 TWI34G1431 TWI34G1526
TWI34G1538 TWI34G1594 TWI34G1614 TWI34G1616 TWI34G1635 TWI34G1659 TWI34G1744 TWI34G1813 TWI34G1859 TWI34G1939 TWI34G2005 TWI34G2024 TWI34G2033 TWI36G0173 TWI36G0274 TWI36G0289 TWI36G0370 TWI36G0514 TWI36G0601 TWI36G0644 TWI36G0673 TWI36G0747 TWI36G0782 TWI36G0899 TWI36G1017
TWI36G1050 TWI36G1062 TWI36G1128 TWI36G1233 TWI36G1279 TWI36G1356 TWI36G1439 TWI36G1488 TWI36G1509 TWI36G1526 TWI36G1643 TWI36G1690 TWI36G1707 TWI36G1711 TWI36G1714 TWI38G0020 TWI38G0022 TWI38G0073 TWI38G0135 TWI38G0175 TWI38G0349 TWI38G0376 TWI38G0420 TWI38G0434 TWI38G0451
TWI38G0506 TWI38G0522 TWI38G0530 TWI38G0543 TWI38G0575 TWI38G0582 TWI38G0635 TWI38G0707 TWI38G0737 TWI38G0870 TWI38G0907 TWI38G0915 TWI38G0932 TWI38G0976 TWI38G1042 TWI38G1048 TWI38G1049 TWI38G1080 TWI38G1130 TWI38G1140 TWI38G1203 TWI38G1205 TWI38G1261 TWI38G1265 TWI38G1272
TWI38G1286 TWI38G1388 TWI38G1450 TWI38G1525 TWI38G1537 TWI38G1577 TWI38G1582 TWI38G1646 TWI38G1696 TWI38G1709 TWI38G1717 TWI38G1793 TWI38G1805 TWI38G1814 TWI38G1815 TWI38G1854 TWI38G1884 TWI38G1978 TWI38G2094 TWI38G2169 TWI38G2183 TWI38G2237 TWI38G2247 TWI38G2273 TWI38G2291
TWI38G2292 TWI38G2329 TWI38G2339 TWI38G2353 TWI38G2408 TWI39G0038 TWI39G0044 TWI39G0081 TWI39G0128 TWI39G0152 TWI39G0161 TWI39G0164 TWI39G0224 TWI39G0279 TWI39G0345 TWI39G0380 TWI39G0400 TWI39G0475 TWI39G0487 TWI39G0696 TWI39G0753 TWI39G0810 TWI39G0820 TWI39G0858 TWI39G0859
TWI39G0924 TWI39G0971 TWI39G1048 TWI39G1098 TWI39G1106 TWI39G1111 TWI39G1123 TWI39G1156 TWI39G1200 TWI39G1273 TWI53G0008 TWI53G0010 TWI53G0075 TWI53G0127 TWI53G0158 TWI53G0198 TWI53G0206 TWI53G0214 TWI53G0251 TWI53G0375 TWI53G0438 TWI53G0468 TWI53G0486 TWI53G0668 TWI53G0709
TWI53G0713 TWI53G0724 TWI53G0727 TWI53G0798 TWI53G0821 TWI53G0869 TWI53G0896 TWI53G0954 TWI53G0961 TWI53G0975 TWI53G1001 TWI53G1009 TWI53G1104 TWI53G1109 TWI53G1146 TWI53G1315 TWI53G1354 TWI53G1372 TWI53G1502 TWI53G1547 TWI53G1552 TWI53G1625 TWI53G1632 TWI53G1663 TWI53G1674
TWI53G1692 TWI53G1725 TWI53G1735 TWI53G1778 TWI53G1781 TWI53G1847 TWI53G1848 TWI53G1892 TWI53G1948 TWI53G2034 TWI56G0020 TWI56G0043 TWI56G0111 TWI56G0114 TWI56G0125 TWI56G0188 TWI56G0222 TWI56G0225 TWI56G0324 TWI56G0373 TWI56G0474 TWI56G0488 TWI56G0531 TWI56G0667 TWI56G0701
TWI56G0761 TWI56G0875 TWI56G0955 TWI56G1090 TWI56G1094 TWI56G1131 TWI56G1187 TWI56G1221 TWI56G1239 TWI56G1267 TWI56G1288 TWI56G1323 TWI56G1333 TWI56G1346 TWI56G1426 TWI56G1435 TWI56G1456 TWI56G1479 TWI56G1487 TWI59G0054 TWI59G0076 TWI59G0122 TWI59G0139 TWI59G0148 TWI59G0183
TWI59G0209 TWI59G0287 TWI59G0290 TWI59G0329 TWI59G0383 TWI59G0407 TWI59G0424 TWI59G0435 TWI59G0464 TWI59G0468 TWI59G0519 TWI59G0554 TWI59G0557 TWI59G0593 TWI59G0605 TWI59G0686 TWI59G0714 TWI59G0755 TWI59G0819 TWI59G0886 TWI59G0912 TWI59G0999 TWI59G1020 TWI59G1024 TWI59G1064
TWI59G1108 TWI59G1117 TWI59G1118 TWI59G1173 TWI59G1174 TWI59G1185 TWI59G1217 TWI59G1231 TWI59G1393 TWI59G1464 TWI59G1469 TWI60G0129 TWI60G0354 TWI60G0359 TWI60G0360 TWI60G0374 TWI60G0384 TWI60G0391 TWI60G0392 TWI60G0425 TWI60G0467 TWI60G0481 TWI60G0485 TWI60G0493 TWI60G0530
TWI60G0541 TWI60G0555 TWI60G0570 TWI60G0579 TWI60G0623 TWI60G0638 TWI60G0658 TWI60G0677 TWI60G0684 TWI60G0843 TWI60G0854 TWI60G0871 TWI60G0926 TWI60G0942 TWI60G0969 TWI60G0978 TWI60G1034 TWI60G1064 TWI60G1191 TWI60G1305 TWI60G1317 TWI60G1351 TWI60G1473 TWI60G1479 TWI60G1537
TWI60G1551 TWI60G1569 TWI60G1638 TWI60G1681 TWI60G1712 TWI63G0008 TWI63G0024 TWI63G0087 TWI63G0123 TWI63G0177 TWI63G0205 TWI63G0234 TWI63G0251 TWI63G0322 TWI63G0348 TWI63G0430 TWI63G0436 TWI63G0450 TWI63G0514 TWI63G0596 TWI63G0606 TWI63G0707 TWI63G0760 TWI63G0768 TWI63G0800
TWI63G0802 TWI63G0824 TWI63G0854 TWI63G0860 TWI63G1013 TWI63G1083 TWI63G1111 TWI63G1178 TWI63G1185 TWI63G1257 TWI63G1467 TWI63G1483 TWI63G1521 TWI63G1607 TWI63G1639 TWI63G1717 TWI63G1741 TWI63G1773 TWI63G1774 TWI63G1783 TWI63G1812 TWI73G0005 TWI73G0010 TWI73G0081 TWI73G0115
TWI73G0164 TWI73G0200 TWI73G0225 TWI73G0261 TWI73G0262 TWI73G0288 TWI73G0327 TWI73G0402 TWI73G0408 TWI73G0410 TWI73G0429 TWI73G0503 TWI73G0562 TWI73G0579 TWI73G0608 TWI73G0703 TWI73G0724 TWI73G0756 TWI73G0757 TWI73G0783 TWI73G0864 TWI73G0907 TWI73G0956 TWI73G1019 TWI73G1020
TWI73G1023 TWI73G1064 TWI73G1194 TWI73G1208 TWI73G1284 TWI73G1298 TWI74G0008 TWI74G0051 TWI74G0081 TWI74G0091 TWI74G0157 TWI74G0162 TWI74G0180 TWI74G0212 TWI74G0232 TWI74G0310 TWI74G0332 TWI74G0393 TWI74G0450 TWI74G0476 TWI74G0493 TWI74G0652 TWI74G0677 TWI74G0680 TWI74G0699
TWI74G0725 TWI74G0733 TWI74G0773 TWI74G0786 TWI74G0883 TWI74G0888 TWI74G0943 TWI74G1005 TWI74G1010 TWI74G1020 TWI74G1091 TWI74G1144 TWI74G1162 TWI74G1197 TWI74G1233 TWI74G1246 TWI74G1388 TWI74G1408 TWI74G1448 TWI74G1471 TWI74G1482 TWI74G1500 TWI74G1609 TWI74G1615 TWI74G1639
TWI74G1686 TWI74G1689 TWI75G0005 TWI75G0007 TWI75G0086 TWI75G0180 TWI75G0200 TWI75G0206 TWI75G0231 TWI75G0239 TWI75G0288 TWI75G0289 TWI75G0343 TWI75G0349 TWI75G0497 TWI75G0514 TWI75G0566 TWI75G0568 TWI75G0616 TWI75G0631 TWI75G0658 TWI75G0745 TWI75G0857 TWI75G1006 TWI75G1007
TWI75G1047 TWI75G1065 TWI75G1110 TWI75G1154 TWI75G1180 TWI75G1235 TWI75G1303 TWI75G1385 TWI75G1397 TWI75G1412 TWI75G1455 TWI75G1468 TWI75G1519 TWI75G1567 TWI75G1632 TWI75G1698 TWI75G1725 TWI75G1834 TWI75G1870 TWI75G1876 TWI77G0030 TWI77G0118 TWI77G0182 TWI77G0223 TWI77G0265
TWI77G0266 TWI77G0270 TWI77G0348 TWI77G0362 TWI77G0379 TWI77G0388 TWI77G0500 TWI77G0519 TWI77G0521 TWI77G0579 TWI77G0691 TWI77G0769 TWI77G0782 TWI77G0819 TWI77G0833 TWI77G0981 TWI77G0991 TWI77G1029 TWI77G1030 TWI79G0034 TWI79G0047 TWI79G0086 TWI79G0126 TWI79G0178 TWI79G0192
TWI79G0217 TWI79G0273 TWI79G0355 TWI79G0408 TWI79G0472 TWI79G0482 TWI79G0496 TWI79G0526 TWI79G0712 TWI79G0721 TWI79G0743 TWI79G0767 TWI79G0774 TWI79G0787 TWI79G0789 TWI79G0882 TWI79G0903 TWI79G0907 TWI79G0912 TWI79G0935 TWI79G0965 TWI79G1037 TWI79G1042 TWI79G1047 TWI79G1057
TWI79G1068 TWI79G1157 TWI79G1266 TWI79G1337 TWI79G1362 TWI79G1365 TWI79G1442 TWI79G1464 TWI79G1465 TWI79G1483 TWI79G1546 TWI79G1621 TWI79G1625 TWI79G1659 TWI79G1766 TWI79G1783 TWI81G0015 TWI81G0017 TWI81G0166 TWI81G0175 TWI81G0204 TWI81G0268 TWI81G0269 TWI81G0315 TWI81G0383
TWI81G0458 TWI81G0466 TWI81G0476 TWI81G0506 TWI81G0568 TWI81G0619 TWI81G0714 TWI81G0744 TWI81G0765 TWI81G0820 TWI81G0839 TWI81G0981 TWI81G1047 TWI81G1087

Protein homeostasis > autophagy (79):
TWI09G0568 TWI09G0689 TWI09G1086 TWI09G1092 TWI12G0544 TWI12G0927 TWI12G1213 TWI12G1423 TWI14G0484 TWI14G0634 TWI14G1266 TWI14G1342 TWI14G1423 TWI15G0551 TWI18G0068 TWI23G0116 TWI23G0180 TWI23G0300 TWI23G0756 TWI23G0808 TWI23G0818 TWI31G0929 TWI32G0016 TWI32G0440 TWI34G0109
TWI34G0318 TWI34G0709 TWI34G0722 TWI36G0064 TWI36G0660 TWI36G0710 TWI36G1034 TWI38G0108 TWI38G0673 TWI38G0720 TWI38G1799 TWI38G1832 TWI39G0037 TWI39G0586 TWI39G0801 TWI39G1140 TWI53G0243 TWI53G0670 TWI53G1019 TWI53G1239 TWI53G1273 TWI53G1395 TWI53G1795 TWI56G0107 TWI56G1202
TWI59G0293 TWI59G0730 TWI59G0816 TWI59G0827 TWI59G1400 TWI60G0198 TWI60G1702 TWI63G0032 TWI63G0479 TWI63G0504 TWI63G0650 TWI63G1113 TWI73G0813 TWI73G1291 TWI74G0827 TWI74G1437 TWI75G0165 TWI75G0927 TWI75G1525 TWI75G1673 TWI75G1776 TWI75G1839 TWI77G0239 TWI77G0832 TWI79G0096
TWI79G0537 TWI79G1574 TWI81G0865 TWI81G0934

Protein homeostasis > proteolysis (577):
TWI09G0077, TWI09G0104, TWI09G0133, TWI09G0138, TWI09G0173, TWI09G0194, TWI09G0551, TWI09G0620, TWI09G0767, TWI09G0831, TWI09G0866, TWI09G1054, TWI09G1064, TWI09G1179, TWI09G1214, TWI09G1299, TWI09G1344, TWI09G1393, TWI09G1403, TWI09G1415, TWI09G1466, TWI12G0013, TWI12G0051, TWI12G0067, TWI12G0157,
TWI12G0176, TWI12G0218, TWI12G0437, TWI12G0439, TWI12G0624, TWI12G0675, TWI12G0716, TWI12G0734, TWI12G0735, TWI12G0899, TWI12G1058, TWI12G1134, TWI12G1204, TWI12G1253, TWI12G1284, TWI12G1285, TWI12G1292, TWI12G1447, TWI13G0013, TWI14G0098, TWI14G0120, TWI14G0307, TWI14G0338, TWI14G0367, TWI14G0542,
TWI14G0588, TWI14G0591, TWI14G0648, TWI14G0655, TWI14G0684, TWI14G0691, TWI14G0828, TWI14G0834, TWI14G0876, TWI14G0892, TWI14G0893, TWI14G0902, TWI14G1031, TWI14G1084, TWI14G1372, TWI15G0062, TWI15G0092, TWI15G0171, TWI15G0243, TWI15G0250, TWI15G0292, TWI15G0299, TWI15G0378, TWI15G0434, TWI15G0556,
TWI15G0567, TWI15G0588, TWI15G0623, TWI15G0762, TWI15G0795, TWI15G0902, TWI15G0936, TWI15G1009, TWI15G1047, TWI15G1049, TWI15G1057, TWI15G1117, TWI15G1135, TWI15G1161, TWI15G1185, TWI15G1194, TWI15G1196, TWI15G1210, TWI15G1241, TWI18G0165, TWI18G0276, TWI18G0296, TWI18G0427, TWI18G0457, TWI18G0613,
TWI18G0635, TWI18G0643, TWI18G0775, TWI18G0806, TWI18G0867, TWI18G0908, TWI18G1107, TWI18G1226, TWI18G1437, TWI18G1440, TWI23G0108, TWI23G0142, TWI23G0247, TWI23G0267, TWI23G0397, TWI23G0413, TWI23G0544, TWI23G0586, TWI23G0602, TWI23G0613, TWI23G0697, TWI23G0886, TWI23G0935, TWI23G1106, TWI23G1254,
TWI23G1277, TWI23G1278, TWI23G1314, TWI31G0050, TWI31G0286, TWI31G0499, TWI31G0512, TWI31G0532, TWI31G0541, TWI31G0581, TWI31G0653, TWI31G0663, TWI31G0690, TWI31G0696, TWI31G0703, TWI31G0824, TWI31G0921, TWI31G0948, TWI31G0989, TWI31G1099, TWI31G1114, TWI31G1224, TWI31G1311, TWI31G1423, TWI31G1428,
TWI32G0041, TWI32G0043, TWI32G0081, TWI32G0200, TWI32G0290, TWI32G0364, TWI32G0401, TWI32G0441, TWI32G0530, TWI32G0630, TWI32G0636, TWI32G0664, TWI32G0701, TWI32G0816, TWI32G0861, TWI32G0879, TWI32G0908, TWI32G0984, TWI32G1004, TWI32G1074, TWI32G1092, TWI32G1095, TWI32G1186, TWI32G1193, TWI32G1286,
TWI34G0023, TWI34G0042, TWI34G0115, TWI34G0337, TWI34G0363, TWI34G0403, TWI34G0411, TWI34G0434, TWI34G0474, TWI34G0551, TWI34G0559, TWI34G0631, TWI34G0803, TWI34G0884, TWI34G1068, TWI34G1155, TWI34G1287, TWI34G1298, TWI34G1426, TWI34G1472, TWI34G1497, TWI34G1632, TWI34G1643, TWI34G1678, TWI34G1724,
TWI34G1745, TWI34G1805, TWI34G1889, TWI36G0077, TWI36G0093, TWI36G0112, TWI36G0165, TWI36G0202, TWI36G0239, TWI36G0283, TWI36G0307, TWI36G0373, TWI36G0463, TWI36G0530, TWI36G0565, TWI36G0841, TWI36G0865, TWI36G1162, TWI36G1267, TWI36G1292, TWI36G1342, TWI36G1482, TWI36G1488, TWI36G1638, TWI36G1683,
TWI36G1716, TWI38G0004, TWI38G0041, TWI38G0310, TWI38G0330, TWI38G0430, TWI38G0488, TWI38G0526, TWI38G0661, TWI38G0685, TWI38G0709, TWI38G0807, TWI38G0933, TWI38G0986, TWI38G0988, TWI38G1094, TWI38G1106, TWI38G1148, TWI38G1156, TWI38G1225, TWI38G1295, TWI38G1306, TWI38G1328, TWI38G1351, TWI38G1358,
TWI38G1437, TWI38G1459, TWI38G1466, TWI38G1476, TWI38G1495, TWI38G1551, TWI38G1612, TWI38G1701, TWI38G1705, TWI38G1732, TWI38G1759, TWI38G1820, TWI38G1828, TWI38G1847, TWI38G2062, TWI38G2104, TWI38G2128, TWI38G2203, TWI38G2311, TWI38G2337, TWI38G2347, TWI38G2386, TWI39G0171, TWI39G0242, TWI39G0246,
TWI39G0365, TWI39G0477, TWI39G0595, TWI39G0643, TWI39G0651, TWI39G0664, TWI39G0713, TWI39G0762, TWI39G0825, TWI39G0834, TWI39G0839, TWI39G0843, TWI39G0848, TWI39G0870, TWI39G0882, TWI39G0911, TWI39G0996, TWI39G1052, TWI39G1061, TWI39G1166, TWI39G1266, TWI39G1267, TWI39G1280, TWI39G1299, TWI53G0009,
TWI53G0137, TWI53G0432, TWI53G0464, TWI53G0561, TWI53G0665, TWI53G0703, TWI53G0919, TWI53G1122, TWI53G1123, TWI53G1254, TWI53G1446, TWI53G1496, TWI53G1499, TWI53G1596, TWI53G1634, TWI53G1784, TWI53G1785, TWI53G1870, TWI56G0067, TWI56G0077, TWI56G0078, TWI56G0159, TWI56G0215, TWI56G0248, TWI56G0360,
TWI56G0419, TWI56G0452, TWI56G0465, TWI56G0558, TWI56G0616, TWI56G0661, TWI56G0671, TWI56G0682, TWI56G0714, TWI56G0741, TWI56G0798, TWI56G0841, TWI56G0893, TWI56G0898, TWI56G0899, TWI56G0934, TWI56G0957, TWI56G0958, TWI56G1008, TWI56G1076, TWI56G1083, TWI56G1125, TWI56G1216, TWI56G1219, TWI56G1240,
TWI56G1281, TWI56G1302, TWI56G1311, TWI56G1398, TWI56G1466, TWI59G0112, TWI59G0243, TWI59G0288, TWI59G0313, TWI59G0318, TWI59G0425, TWI59G0441, TWI59G0450, TWI59G0497, TWI59G0568, TWI59G0631, TWI59G0682, TWI59G0695, TWI59G0838, TWI59G0860, TWI59G0892, TWI59G0970, TWI59G1042, TWI59G1104, TWI59G1215,
TWI59G1302, TWI59G1312, TWI59G1363, TWI59G1366, TWI59G1420, TWI60G0119, TWI60G0177, TWI60G0200, TWI60G0220, TWI60G0247, TWI60G0271, TWI60G0330, TWI60G0424, TWI60G0430, TWI60G0443, TWI60G0456, TWI60G0472, TWI60G0837, TWI60G0909, TWI60G1008, TWI60G1059, TWI60G1079, TWI60G1097, TWI60G1324, TWI60G1565,
TWI60G1618, TWI60G1647, TWI60G1701, TWI63G0012, TWI63G0225, TWI63G0238, TWI63G0444, TWI63G0446, TWI63G0484, TWI63G0513, TWI63G0577, TWI63G0598, TWI63G0652, TWI63G0691, TWI63G0718, TWI63G0767, TWI63G0926, TWI63G0960, TWI63G1226, TWI63G1227, TWI63G1396, TWI63G1539, TWI63G1589, TWI63G1705, TWI63G1754,
TWI63G1775, TWI63G1777, TWI63G1832, TWI73G0055, TWI73G0148, TWI73G0264, TWI73G0400, TWI73G0458, TWI73G0610, TWI73G0737, TWI73G0762, TWI73G0874, TWI73G1054, TWI73G1090, TWI73G1137, TWI73G1193, TWI73G1264, TWI74G0045, TWI74G0095, TWI74G0114, TWI74G0125, TWI74G0219, TWI74G0246, TWI74G0384, TWI74G0390,
TWI74G0588, TWI74G0713, TWI74G0722, TWI74G0751, TWI74G0782, TWI74G0803, TWI74G0823, TWI74G0890, TWI74G0918, TWI74G0920, TWI74G1181, TWI74G1216, TWI74G1232, TWI74G1280, TWI74G1384, TWI74G1398, TWI74G1405, TWI74G1416, TWI74G1427, TWI74G1589, TWI74G1665, TWI75G0054, TWI75G0065, TWI75G0096, TWI75G0216,
TWI75G0234, TWI75G0249, TWI75G0268, TWI75G0362, TWI75G0400, TWI75G0413, TWI75G0518, TWI75G0601, TWI75G0767, TWI75G0802, TWI75G0978, TWI75G1260, TWI75G1323, TWI75G1411, TWI75G1458, TWI75G1539, TWI75G1592, TWI75G1688, TWI75G1727, TWI75G1815, TWI77G0049, TWI77G0114, TWI77G0129, TWI77G0136, TWI77G0289,
TWI77G0408, TWI77G0474, TWI77G0490, TWI77G0616, TWI77G0672, TWI77G0707, TWI77G0846, TWI77G0852, TWI77G0880, TWI77G1025, TWI79G0091, TWI79G0094, TWI79G0122, TWI79G0202, TWI79G0215, TWI79G0222, TWI79G0249, TWI79G0345, TWI79G0351, TWI79G0367, TWI79G0377, TWI79G0398, TWI79G0433, TWI79G0548, TWI79G0552,
TWI79G0553, TWI79G0554, TWI79G0600, TWI79G0613, TWI79G0657, TWI79G0780, TWI79G0790, TWI79G0797, TWI79G0813, TWI79G0952, TWI79G0957, TWI79G0968, TWI79G1053, TWI79G1058, TWI79G1070, TWI79G1073, TWI79G1105, TWI79G1151, TWI79G1199, TWI79G1215, TWI79G1338, TWI79G1357, TWI79G1385, TWI79G1497, TWI79G1544,
TWI79G1566, TWI79G1585, TWI79G1679, TWI79G1719, TWI79G1750, TWI79G1753, TWI79G1776, TWI79G1785, TWI81G0058, TWI81G0201, TWI81G0206, TWI81G0217, TWI81G0311, TWI81G0340, TWI81G0382, TWI81G0412, TWI81G0485, TWI81G0720, TWI81G0748, TWI81G0811, TWI81G0840, TWI81G0842, TWI81G0851, TWI81G0864, TWI81G0936,
TWI81G0952, TWI81G0959

Protein homeostasis > protein repair (2):
- TWI23G0769
- TWI39G0503
